UMP biosynthesis via de novo pathway in Bifidobacterium angulatum DSM 20098 = JCM 7096

Class: Pyrimidine metabolism. Proteins placed by automatic annotation (unreviewed entries).

Sub-pathway: (S)-dihydroorotate from bicarbonate
Step 1 of 3: carbamoyl-phosphate synthase (glutamine-hydrolyzing) (EC 6.3.5.5); glutaminase (EC 3.5.1.2). Genes: carA (BIFANG_02589, C4FE49)
  hydrogencarbonate + L-glutamine + 2 ATP + H2O = carbamoyl phosphate + L-glutamate + 2 ADP + phosphate + 2 H(+) [RHEA:18633]
  L-glutamine + H2O = L-glutamate + NH4(+) [RHEA:15889]
Step 1 of 3: carbamoyl-phosphate synthase (glutamine-hydrolyzing) (EC 6.3.5.5); carbamoyl-phosphate synthase (ammonia) (EC 6.3.4.16). Genes: carB (BIFANG_02590, C4FE50)
  hydrogencarbonate + L-glutamine + 2 ATP + H2O = carbamoyl phosphate + L-glutamate + 2 ADP + phosphate + 2 H(+) [RHEA:18633]
  hydrogencarbonate + NH4(+) + 2 ATP = carbamoyl phosphate + 2 ADP + phosphate + 2 H(+) [RHEA:18029]
Step 2 of 3: aspartate carbamoyltransferase (EC 2.1.3.2). Genes: pyrB (BIFANG_02799, C4FEQ8)
  carbamoyl phosphate + L-aspartate = N-carbamoyl-L-aspartate + phosphate + H(+) [RHEA:20013]

Sub-pathway: UMP from orotate
Step 1 of 2: orotate phosphoribosyltransferase (EC 2.4.2.10). Genes: pyrE (BIFANG_02805, C4FER4)
  orotidine 5'-phosphate + diphosphate = orotate + 5-phospho-alpha-D-ribose 1-diphosphate [RHEA:10380]
Step 2 of 2: orotidine-5'-phosphate decarboxylase (EC 4.1.1.23). Genes: pyrF (BIFANG_02591, C4FE51), pyrF (BIFANG_02802, C4FER1)
  orotidine 5'-phosphate + H(+) = UMP + CO2 [RHEA:11596]

Not placed at a step:
Member. Genes: pyrD (BIFANG_02804, C4FER3)
  (S)-dihydroorotate + A = orotate + AH2 [RHEA:18073]
